L-proline biosynthesis in Oceanites oceanicus

Class: Amino-acid biosynthesis. Proteins placed by automatic annotation (unreviewed entries).

Sub-pathway: L-glutamate 5-semialdehyde from L-glutamate
Step 2 of 2: glutamate-5-semialdehyde dehydrogenase (EC 1.2.1.41); glutamate 5-kinase (EC 2.7.2.11). Genes: Aldh18a1 (OCEOCE_R05956, A0A7K8UNI4)
  L-glutamate 5-semialdehyde + phosphate + NADP(+) = L-glutamyl 5-phosphate + NADPH + H(+) [RHEA:19541]
  L-glutamate + ATP = L-glutamyl 5-phosphate + ADP [RHEA:14877]

Sub-pathway: L-glutamate 5-semialdehyde from L-ornithine
Step 1 of 1: ornithine aminotransferase (EC 2.6.1.13). Genes: Oat (OCEOCE_R09477, A0A7K8TTQ0)
  a 2-oxocarboxylate + L-ornithine = L-glutamate 5-semialdehyde + an L-alpha-amino acid [RHEA:13877]
  L-ornithine + 2-oxoglutarate = L-glutamate 5-semialdehyde + L-glutamate [RHEA:25160]

Sub-pathway: L-proline from L-glutamate 5-semialdehyde
Step 1 of 1: pyrroline-5-carboxylate reductase (EC 1.5.1.2). Genes: Pycr3 (OCEOCE_R12740, A0A7K8U1G8), Pycr2 (OCEOCE_R05095, A0A7K8UKC8)
  L-proline + NADP(+) = (S)-1-pyrroline-5-carboxylate + NADPH + 2 H(+) [RHEA:14109]
  L-proline + NAD(+) = (S)-1-pyrroline-5-carboxylate + NADH + 2 H(+) [RHEA:14105]
